Organism: Arthrobacter globiformis NBRC 12137. Proteins placed by automatic annotation (unreviewed entries).

Sub-pathway: 2-hydroxy-3-oxobutyl phosphate from D-ribulose 5-phosphate
Step 1 of 1: 3,4-dihydroxy-2-butanone-4-phosphate synthase (EC 4.1.99.12). Genes: ribB (ARGLB_051_00090, H0QLY0)
  D-ribulose 5-phosphate = (2S)-2-hydroxy-3-oxobutyl phosphate + formate + H(+) [RHEA:18457]

Sub-pathway: 5-amino-6-(D-ribitylamino)uracil from GTP
Step 1 of 4: GTP cyclohydrolase II (EC 3.5.4.25). Genes: ribA (ARGLB_033_00050, H0QJM8), ribA (ARGLB_051_00080, H0QLX9)
  GTP + 4 H2O = 2,5-diamino-6-hydroxy-4-(5-phosphoribosylamino)-pyrimidine + formate + 2 phosphate + 3 H(+) [RHEA:23704]
Step 2 of 4: diaminohydroxyphosphoribosylaminopyrimidine deaminase (EC 3.5.4.26); 5-amino-6-(5-phosphoribosylamino)uracil reductase (EC 1.1.1.193). Genes: ribD (ARGLB_051_00110, H0QLY2)
  2,5-diamino-6-hydroxy-4-(5-phosphoribosylamino)-pyrimidine + H2O + H(+) = 5-amino-6-(5-phospho-D-ribosylamino)uracil + NH4(+) [RHEA:21868]
  5-amino-6-(5-phospho-D-ribitylamino)uracil + NADP(+) = 5-amino-6-(5-phospho-D-ribosylamino)uracil + NADPH + H(+) [RHEA:17845]

Sub-pathway: riboflavin from 2-hydroxy-3-oxobutyl phosphate and 5-amino-6-(D-ribitylamino)uracil
Step 1 of 2: 6,7-dimethyl-8-ribityllumazine synthase (EC 2.5.1.78). Genes: ribH (ARGLB_051_00070, H0QLX8)
  (2S)-2-hydroxy-3-oxobutyl phosphate + 5-amino-6-(D-ribitylamino)uracil = 6,7-dimethyl-8-(1-D-ribityl)lumazine + phosphate + 2 H2O + H(+) [RHEA:26152]

Pathway: riboflavin biosynthesis (cofactor biosynthesis) in Arthrobacter globiformis NBRC 12137.
